A KEGG organism pathway
Organism: Pantholops hodgsonii (chiru) (Eukaryotes > Eukaryota > Metazoa > Chordata)
Genes are placed on KEGG's reference pathway by orthology. The organism may not use every step.
Only part of this genome's gene assignments is listed here.

## Interactions and regulation (reference wiring, genes placed by orthology)
* alpha-Melanotropin/beta-Melanotropin/gamma-Melanotropin activates MC5R.
* Corticotropin activates MC5R.

## Genes
* MC5R (102341821): melanocortin 5 receptor [K04203]

This pathway is Hormone signaling - Pantholops hodgsonii (chiru).
KEGG pathway phd04081
Class: Environmental Information Processing > Signaling molecules and interaction
